Methionine Metabolism in Dolosicoccus paucivorans DSM 15742
Subsystem of EMBL GEMs Dolosicoccus paucivorans DSM 15742, a genome-scale metabolic model of Dolosicoccus paucivorans DSM 15742. It holds 15 reactions and 6 genes.
The model file names no subsystems; reactions are grouped by the subsystem or pathway that their identifiers have in BiGG, VMH, KEGG or MetaCyc, so a group may be only a fragment of its pathway.

1. Homoserine O trans acetylase (HSERTA), EC 2.3.1.31
   Acetyl-CoA + L-Homoserine <=> CoA + O Acetyl L homoserine  (cytosol)
   Genes: WP_092083759.1 or WP_092083760.1

2. O acetylhomoserine  thiol  lyase (AHSERL2), EC 2.5.1.49
   Hydrogen sulfide + O Acetyl L homoserine => Acetate + H+ + L-Homocysteine  (cytosol)
   Genes: WP_092083759.1

3. Adenosylhomocysteinase (AHCi), EC 3.3.1.1
   S-Adenosyl-L-homocysteine + H2O <=> Adenosine + L-Homocysteine  (cytosol)

4. Homocysteine S-methyltransferase (HCYSMT), EC 2.1.1.10
   S-Adenosyl-L-methionine + L-Homocysteine => S-Adenosyl-L-homocysteine + H+ + L-Methionine  (cytosol)

5. S-adenosylhomocysteine nucleosidase (AHCYSNS), EC 3.2.2.9
   S-Adenosyl-L-homocysteine + H2O => Adenine + S-Ribosyl-L-homocysteine  (cytosol)
   Genes: WP_092085145.1

6. S-ribosylhomocysteine cleavage enzyme (RHCCE), EC 4.4.1.21
   S-Ribosyl-L-homocysteine => 4,5-dihydroxy-2,3-pentanedione + L-Homocysteine  (cytosol)
   Genes: WP_092086011.1

7. 4,5-dihydroxy-2,3-pentanedione cyclization (spontaneous) (DHPTDCs)
   4,5-dihydroxy-2,3-pentanedione => H2O + 4-hydroxy-5-methyl-3(2H)-furanone  (cytosol)
   Genes: none (spontaneous)

8. Cytosine 5 methyltransferase (CYTOM), EC 2.1.1.37
   S-Adenosyl-L-methionine + Cytosine <=> S-Adenosyl-L-homocysteine + H+ + 5-Methylcytosine  (cytosol)

9. Methionine adenosyltransferase (METAT), EC 2.5.1.6
   ATP + H2O + L-Methionine => S-Adenosyl-L-methionine + Phosphate + Diphosphate  (cytosol)
   Genes: WP_092084821.1

10. Methionine oxidation (spontaneous) (METOX1s)
   Hydrogen peroxide + L-Methionine => H2O + L-Methionine Sulfoxide  (cytosol)
   Genes: none (spontaneous)

11. L-methionine-S-oxide reductase (METSOXR1), EC 1.8.4.14
   L-Methionine Sulfoxide + Reduced thioredoxin => H2O + L-Methionine + Oxidized thioredoxin  (cytosol)
   Genes: WP_092085564.1

12. Methionine oxidation 2 (spontaneous) (METOX2s)
   Hydrogen peroxide + L-Methionine => H2O + L-methionine-R-sulfoxide  (cytosol)
   Genes: none (spontaneous)

13. L-methionine-R-sulfoxide reductase (METSOXR2), EC 1.8.4.14
   L-methionine-R-sulfoxide + Reduced thioredoxin => H2O + L-Methionine + Oxidized thioredoxin  (cytosol)
   Genes: WP_092085564.1

14. Homoserine O-succinyltransferase (HSST), EC 2.3.1.46
   L-Homoserine + Succinyl-CoA => CoA + O-Succinyl-L-homoserine  (cytosol)
   Genes: WP_092083760.1

15. O-succinylhomoserine lyase (H2S) (SHSL2r), EC 2.5.1.48
   Hydrogen sulfide + O-Succinyl-L-homoserine => H+ + L-Homocysteine + Succinate  (cytosol)
   Genes: WP_092083759.1